# Taurine and hypotaurine metabolism - Burkholderia lata
KEGG pathway bur00430
Organism: Burkholderia lata (Prokaryotes > Bacteria > Betaproteobacteria > Burkholderia)
Genes are placed on KEGG's reference pathway by orthology. The organism may not use every step.
Class: Metabolism > Metabolism of other amino acids

Phosphate acetyltransferase-acetate kinase pathway, acetyl-CoA => acetate (module M00579, complete in this genome)
(1) Acetyl-CoA <=> Acetyl phosphate. Acetyl-CoA + Orthophosphate <=> CoA + Acetyl phosphate (R00230, EC 2.3.1.8). Catalysed by phosphate acetyltransferase: Bcep18194_B2634, Bcep18194_B1994.
(2) Acetyl phosphate <=> Acetate. ATP + Acetate <=> ADP + Acetyl phosphate (R00315, EC 2.7.2.1). Catalysed by acetate kinase: Bcep18194_B2633.

Further reactions
- Sulfoacetaldehyde => Acetyl phosphate + Sulfite. Sulfoacetaldehyde + Orthophosphate <=> Acetyl phosphate + Sulfite (R05651, EC 2.3.3.15). Catalysed by sulfoacetaldehyde acetyltransferase: Bcep18194_B1993.
- L-Glutamate => 2-Oxoglutarate. L-Glutamate + NAD+ + H2O <=> 2-Oxoglutarate + Ammonia + NADH + H+ (R00243, EC 1.4.1.2). Catalysed by glutamate dehydrogenase: Bcep18194_B1137.
- Taurine => Sulfoacetaldehyde. Taurine + H2O + 2 Ferricytochrome c <=> Sulfoacetaldehyde + Ammonia + 2 Ferrocytochrome c + 2 H+ (R01685, EC 1.4.2.-). Catalysed by taurine dehydrogenase small subunit: Bcep18194_B1992; taurine dehydrogenase large subunit: Bcep18194_B2003.
- Taurine => 5-L-Glutamyl-taurine. (5-L-Glutamyl)-peptide + Taurine <=> Peptide + 5-L-Glutamyl-taurine (R01687, EC 2.3.2.2). Catalysed by gamma-glutamyltranspeptidase / glutathione hydrolase: Bcep18194_B0996, Bcep18194_B1850, Bcep18194_A6223, Bcep18194_A6001, Bcep18194_C6623.
- L-Alanine <=> Pyruvate. L-Alanine + NAD+ + H2O <=> Pyruvate + Ammonia + NADH + H+ (R00396, EC 1.4.1.1). Catalysed by alanine dehydrogenase: Bcep18194_B1797.

Modules complete in this genome
- Phosphate acetyltransferase-acetate kinase pathway, acetyl-CoA => acetate (M00579)
